7-cyano-7-deazaguanine biosynthesis in Helicobacter mustelae 12198

Class: Purine metabolism. Proteins placed by automatic annotation (unreviewed entries).

Member: 6-carboxytetrahydropterin synthase (EC 4.1.2.50). Genes: HMU08210 (D3UHV5)
  7,8-dihydroneopterin 3'-triphosphate + H2O = 6-carboxy-5,6,7,8-tetrahydropterin + triphosphate + acetaldehyde + 2 H(+) [RHEA:27966]
Member: 7-carboxy-7-deazaguanine synthase (EC 4.3.99.3). Genes: queE (HMU08200, D3UHV4)
  6-carboxy-5,6,7,8-tetrahydropterin + H(+) = 7-carboxy-7-carbaguanine + NH4(+) [RHEA:27974]
Member: 7-cyano-7-deazaguanine synthase (EC 6.3.4.20). Genes: queC (HMU03260, D3UGG7)
  7-carboxy-7-carbaguanine + NH4(+) + 2 ATP = 7-cyano-7-carbaguanine + 2 AMP + 2 diphosphate + 2 H(+) [RHEA:27982]
